Glycerol degradation via glycerol kinase pathway in Mesorhizobium tianshanense

Class: Polyol metabolism. Proteins placed by automatic annotation (unreviewed entries).

Sub-pathway: sn-glycerol 3-phosphate from glycerol
Step 1 of 1: glycerol kinase (EC 2.7.1.30). Genes: glpK (IQ26_00474, A0A562PE45)
  glycerol + ATP = sn-glycerol 3-phosphate + ADP + H(+) [RHEA:21644]
